L-homocysteine biosynthesis in Pelagibacterium luteolum

Class: Amino-acid biosynthesis. Proteins placed by automatic annotation (unreviewed entries).

Sub-pathway: L-homocysteine from S-adenosyl-L-homocysteine
Step 1 of 1: adenosylhomocysteinase (EC 3.13.2.1). Genes: ahcY (SAMN04487974_101679, A0A1G7SRN3)
  S-adenosyl-L-homocysteine + H2O = L-homocysteine + adenosine [RHEA:21708]
